MapMan bin: Cell cycle organisation > organellar DNA replication > RNA primer removal > mitochondrial RNA exonuclease
Species: Brassica oleracea
Database: MapMan bin assignment (PLAZA 5.0)
Identifier: 13.5.6.2
Parent bin: Cell cycle organisation > organellar DNA replication > RNA primer removal

Genes assigned to this bin (1):
- BolC8t50347H
